KBase model GCF_001022135.1: Lipopolysaccharide Biosynthesis / Recycling
Organism: Phytobacter ursingii
10 reactions and 3 genes.
The model file names no subsystems; reactions are grouped by the subsystem or pathway that their identifiers have in BiGG, VMH, KEGG or MetaCyc, so a group may be only a fragment of its pathway.

- ATP + heptosyl-heptosyl-kdo2-lipidA -> ADP + 4 H+ + phospho-heptosyl-heptosyl-kdo2-lipidA in the cytosol. LPS heptose kinase I (LPS core synthesis), no gene assigned.
- ADP-L-glycero-D-manno-heptose + phospho-heptosyl-heptosyl-kdo2-lipidA <-> ADP + heptosyl-phospho-heptosyl-heptosyl-kdo2-lipidA in the cytosol. heptosyltransferase III (LPS core synthesis), encoded by AB182_RS26070.
- ATP + heptosyl-phospho-heptosyl-heptosyl-kdo2-lipidA -> ADP + H+ + phospho-heptosyl-phospho-heptosyl-heptosyl-kdo2-lipidA in the cytosol. LPS heptose kinase II (LPS core synthesis), no gene assigned.
- CMP-KDO + phospho-heptosyl-phospho-heptosyl-heptosyl-kdo2-lipidA <-> CMP + H+ + kdo-phospho-heptosyl-phospho-heptosyl-heptosyl-kdo2-lipidA in the cytosol. 3-deoxy-D-manno-octulosonic acid transferase III (LPS core biosynthesis), encoded by AB182_RS26090.
- 4 H+ + dTDP-rhamnose + kdo-phospho-heptosyl-phospho-heptosyl-heptosyl-kdo2-lipidA -> dTDP + inner core oligosaccharide lipid A in the cytosol. rhamnosyltransferase I (LPS core biosynthesis), no gene assigned.
- UDP-glucose + inner core oligosaccharide lipid A <-> UDP + 4 H+ + glucosyl-inner core oligosaccharide lipid A in the cytosol. glucosyltransferase I (LPS core synthesis), encoded by AB182_RS26065.
- UDP-glucose + glucosyl-inner core oligosaccharide lipid A -> UDP + galactosyl-glucosyl-inner core oligosaccharide lipid A in the cytosol. galactosyltransferase I (LPS core synthesis), no gene assigned.
- UDP-glucose + galactosyl-glucosyl-inner core oligosaccharide lipid A -> UDP + glucosyl-galactosyl-glucosyl-inner core oligosaccharide lipid A in the cytosol. glucosyltransferase II (LPS core synthesis), no gene assigned.
- UDP-glucose + glucosyl-galactosyl-glucosyl-inner core oligosaccharide lipid A -> UDP + glucosyl-glucosyl-galactosyl-glucosyl-inner core oligosaccharide lipid A in the cytosol. glucosyltransferase III (LPS core synthesis), no gene assigned.
- ADP-L-glycero-D-manno-heptose + glucosyl-glucosyl-galactosyl-glucosyl-inner core oligosaccharide lipid A -> ADP + core oligosaccharide lipid A in the cytosol. heptosyltransferase IV (LPS core synthesis), no gene assigned.

Genes: AB182_RS26090, AB182_RS26070, AB182_RS26065